Organism: Pisum sativum
Source: MapMan bin assignment (PLAZA 5.0)

Genes assigned to this bin (2):
- Psat2g017120
- Psat2g017160

MapMan bin: Cell cycle organisation > mitosis and meiosis > metaphase to anaphase transition > Anaphase-Promoting Complex/Cyclosome (APC/C)-dependent ubiquitination > APC/C E3 ubiquitin protein ligase complex > platform subcomplex > component APC5
Identifier: 13.3.3.1.1.1.3
Parent bin: Cell cycle organisation > mitosis and meiosis > metaphase to anaphase transition > Anaphase-Promoting Complex/Cyclosome (APC/C)-dependent ubiquitination > APC/C E3 ubiquitin protein ligase complex > platform subcomplex
